One subsystem of Path2Models BMID000000140221, a genome-scale metabolic model of Protochlamydia amoebophila (strain UWE25): 2 reactions and 3 genes.
The model assigns no subsystems; reactions are grouped by the KEGG pathway of their KEGG reaction, so a group may be only a fragment of its pathway. Arrows are two-way because the pipeline did not curate directions.

- H(+) + D-alanyl-D-alanine + ADP + phosphate <-> 2 D-alanine zwitterion + ATP in the intracellular. D-alanine:D-alanine ligase (ADP-forming) (EC 6.3.2.4), encoded by MetaCyc_GH0M_408_MONOMER. KEGG R01150.
- D-alanine zwitterion <-> L-alanine zwitterion in the intracellular. alanine racemase (EC 5.1.1.1), encoded by pc0631 or MetaCyc_GH0M_647_MONOMER. KEGG R00401.

Subsystem: D-Alanine metabolism